# Vesicle trafficking > post-Golgi trafficking > vesicle tethering > RAB5-RAB7-dependent pathway > MON1-CCZ1 RAB7 nucleotide exchange factor complex

Organism: Zea mays
Source: MapMan bin assignment (PLAZA 5.0)

Vesicle trafficking > post-Golgi trafficking > vesicle tethering > RAB5-RAB7-dependent pathway > MON1-CCZ1 RAB7 nucleotide exchange factor complex > component MON1/SAND (1):
- LOC100282740 (MON1)

Vesicle trafficking > post-Golgi trafficking > vesicle tethering > RAB5-RAB7-dependent pathway > MON1-CCZ1 RAB7 nucleotide exchange factor complex > component CCZ1 (1):
LOC100280223

Identifier: 22.3.4.5.5
Parent bin: Vesicle trafficking > post-Golgi trafficking > vesicle tethering > RAB5-RAB7-dependent pathway
Child terms with annotated genes: Vesicle trafficking > post-Golgi trafficking > vesicle tethering > RAB5-RAB7-dependent pathway > MON1-CCZ1 RAB7 nucleotide exchange factor complex > component MON1/SAND (1); Vesicle trafficking > post-Golgi trafficking > vesicle tethering > RAB5-RAB7-dependent pathway > MON1-CCZ1 RAB7 nucleotide exchange factor complex > component CCZ1 (1)
